Pathway: Chloroalkane and chloroalkene degradation - Candidatus Nitrotoga arctica
KEGG pathway narc00625
Organism: Candidatus Nitrotoga arctica (Prokaryotes > Bacteria > Betaproteobacteria > Nitrotoga)
Projected from a reference pathway through KEGG orthologs, so not all of it need apply to this organism.
Class: Metabolism > Xenobiotics biodegradation and metabolism

## Reactions
  trans-3-Chloro-2-propene-1-ol => trans-3-Chloroallyl aldehyde. trans-3-Chloro-2-propene-1-ol + NAD+ <=> trans-3-Chloroallyl aldehyde + NADH + H+ (R05233, EC 1.1.1.1). Catalysed by S-(hydroxymethyl)glutathione dehydrogenase / alcohol dehydrogenase: frmA (NTG6680_1944).
  cis-3-Chloro-2-propene-1-ol => cis-3-Chloroallyl aldehyde. cis-3-Chloro-2-propene-1-ol + NAD+ <=> cis-3-Chloroallyl aldehyde + NADH + H+ (R05234, EC 1.1.1.1). Catalysed by S-(hydroxymethyl)glutathione dehydrogenase / alcohol dehydrogenase: frmA.
